L-methionine biosynthesis via de novo pathway in Vagococcus martis

Class: Amino-acid biosynthesis. Proteins placed by automatic annotation (unreviewed entries).

Sub-pathway: L-homoserine from L-aspartate
Step 1 of 3: aspartate kinase (EC 2.7.2.4). Genes: BW731_00530 (A0A1V4DE17), BW731_07505 (A0A1V4DHU7)
  L-aspartate + ATP = 4-phospho-L-aspartate + ADP [RHEA:23776]
Step 2 of 3: aspartate-semialdehyde dehydrogenase (EC 1.2.1.11). Genes: asd (BW731_00535, A0A1V4DF03)
  L-aspartate 4-semialdehyde + phosphate + NADP(+) = 4-phospho-L-aspartate + NADPH + H(+) [RHEA:24284]
Step 3 of 3: homoserine dehydrogenase (EC 1.1.1.3). Genes: BW731_00525 (A0A1V4DE66)
  L-homoserine + NADP(+) = L-aspartate 4-semialdehyde + NADPH + H(+) [RHEA:15761]

Sub-pathway: O-acetyl-L-homoserine from L-homoserine
Step 1 of 1: homoserine O-acetyltransferase (EC 2.3.1.31). Genes: metAA (BW731_02915, A0A1V4DFI8)
  L-homoserine + acetyl-CoA = O-acetyl-L-homoserine + CoA [RHEA:13701]
